Glutamate metabolism in Psychrobacter glaciei
Subsystem of Psychrobacter_glaciei_S33_bc28_testmultiplegenomes (TheMEMOLab/SalmonMicrobialGenomeAtlas_SMGA), a genome-scale metabolic model of Psychrobacter glaciei. It holds 11 reactions and 17 genes.

- D-Glutamate <=> L-glutamate in the cytosol. glutamate racemase (EC 5.1.1.3), encoded by Psychrobacter_glaciei_S33_bc28__testmultiplegenomes.RAST.CDS.1482.
- 4-Aminobutanoate + 2-Oxoglutarate <=> L-glutamate + Succinic semialdehyde in the cytosol. 4-aminobutyrate transaminase, encoded by Psychrobacter_glaciei_S33_bc28__testmultiplegenomes.RAST.CDS.694.
- 2-Oxoglutarate + L-alanine <=> L-glutamate + Pyruvate in the cytosol. L-Alanine Transaminase (EC 2.6.1.2), encoded by Psychrobacter_glaciei_S33_bc28__testmultiplegenomes.RAST.CDS.2692.
- ATP + L-glutamate + Ammonium => ADP + L-glutamine + H+ + phosphate in the cytosol. Glutamine Synthetase (EC 6.3.1.2), encoded by (Psychrobacter_glaciei_S33_bc28__testmultiplegenomes.RAST.CDS.467 or Psychrobacter_glaciei_S33_bc28__testmultiplegenomes.RAST.CDS.468) or Psychrobacter_glaciei_S33_bc28__testmultiplegenomes.RAST.CDS.686.
- L-glutamine + H2O => L-glutamate + Ammonium in the cytosol. glutaminase (EC 1.4.1.13, 1.4.7.1, 3.5.1.2), encoded by Psychrobacter_glaciei_S33_bc28__testmultiplegenomes.RAST.CDS.676 or Psychrobacter_glaciei_S33_bc28__testmultiplegenomes.RAST.CDS.2118 or Psychrobacter_glaciei_S33_bc28__testmultiplegenomes.RAST.CDS.675.
- L-glutamate + H+ => 4-Aminobutanoate + CO2 in the cytosol. Glutamate Decarboxylase (EC 4.1.1.15), encoded by Psychrobacter_glaciei_S33_bc28__testmultiplegenomes.RAST.CDS.285.
- L-glutamate + H2O + NAD+ => 2-Oxoglutarate + H+ + NADH + Ammonium in the cytosol. glutamate dehydrogenase (NAD) (EC 1.4.1.2, 1.4.1.3, 1.4.1.4), encoded by Psychrobacter_glaciei_S33_bc28__testmultiplegenomes.RAST.CDS.416.
- L-glutamate + H2O + NADP+ <=> 2-Oxoglutarate + H+ + NADPH + Ammonium in the cytosol. glutamate dehydrogenase (NADP) (EC 1.4.1.13, 1.4.1.3, 1.4.1.4), encoded by (Psychrobacter_glaciei_S33_bc28__testmultiplegenomes.RAST.CDS.1389 or Psychrobacter_glaciei_S33_bc28__testmultiplegenomes.RAST.CDS.191) or Psychrobacter_glaciei_S33_bc28__testmultiplegenomes.RAST.CDS.1388 or Psychrobacter_glaciei_S33_bc28__testmultiplegenomes.RAST.CDS.1116.
- 2 L-glutamate + NADP+ <=> 2-Oxoglutarate + L-glutamine + H+ + NADPH in the cytosol. L-Glutamate:NADP+ oxidoreductase (transaminating), encoded by Psychrobacter_glaciei_S33_bc28__testmultiplegenomes.RAST.CDS.1388 and (Psychrobacter_glaciei_S33_bc28__testmultiplegenomes.RAST.CDS.191 or Psychrobacter_glaciei_S33_bc28__testmultiplegenomes.RAST.CDS.1389).
- 1-Pyrroline-5-carboxylate + 2 H2O + NADP+ <=> L-glutamate + H+ + NADPH in the cytosol. (S)-1-pyrroline-5-carboxylate:NADP+ oxidoreductase, encoded by Psychrobacter_glaciei_S33_bc28__testmultiplegenomes.RAST.CDS.63 or Psychrobacter_glaciei_S33_bc28__testmultiplegenomes.RAST.CDS.65.
- L-Glutamate 5-semialdehyde + H2O + NAD+ => L-glutamate + 2 H+ + NADH in the cytosol. 1-pyrroline-5-carboxylate dehydrogenase (EC 1.2.1.88, 1.5.1.12), encoded by Psychrobacter_glaciei_S33_bc28__testmultiplegenomes.RAST.CDS.63 or Psychrobacter_glaciei_S33_bc28__testmultiplegenomes.RAST.CDS.65.